Cysteine and methionine metabolism in Sutterella sp. CAG:521 (metagenomic species pangenome msp_0675)
Subsystem of Gut microbiome atlas model msp_0675, a genome-scale metabolic model of Sutterella sp. CAG:521 (metagenomic species pangenome msp_0675). It holds 24 reactions.
The model file names no subsystems; reactions are grouped by the subsystem or pathway that their identifiers have in BiGG, VMH, KEGG or MetaCyc, so a group may be only a fragment of its pathway.

1. L-Serine hydro-lyase (deaminating), EC 4.3.1.17
   L-Serine <-> H2O + Dehydroalanine  (cytosol)

2. S-Adenosylmethioninamine:putrescine 3-aminopropyltransferase, EC 2.5.1.16
   Putrescine + S-Adenosylmethioninamine -> H+ + 5-Methylthioadenosine + Spermidine  (cytosol)

3. Methylthioadenosine methylthioribohydrolase, EC 3.2.2.16, 3.2.2.9
   H2O + 5-Methylthioadenosine <-> Adenine + 5-Methylthio-D-ribose  (cytosol)

4. S-Adenosyl-L-homocysteine homocysteinylribohydrolase, EC 3.2.2.9
   H2O + S-Adenosyl-homocysteine <-> Adenine + S-Ribosylhomocysteine  (cytosol)

5. 5'-Methylthioadenosine:orthophosphate, EC 2.4.2.28
   Phosphate + H+ + 5-Methylthioadenosine <-> Adenine + methylthioribose-1-phosphate  (cytosol)

6. 5-Methylthio-5-deoxy-D-ribose-1-phosphate ketol-isomerase, EC 5.3.1.23
   methylthioribose-1-phosphate <-> methylthioribulose-1-phosphate  (cytosol)

7. S-Methyl-5-thio-D-ribulose-1-phosphate hydro-lyase, EC 4.2.1.109
   methylthioribulose-1-phosphate -> H2O + 2,3-diketo5-methylthio-1-phosphopentane  (cytosol)

8. S-Adenosylmethioninamine:putrescine 3-aminopropyltransferase, EC 2.5.1.16, 2.5.1.22
   Spermidine + S-Adenosylmethioninamine -> H+ + 5-Methylthioadenosine + Spermine  (cytosol)

9. L-Cystine Lysteine-lyase (deaminating), EC 4.4.1.1, 4.4.1.8
   H2O + L-Cystine <-> NH3 + Pyruvate + Thiocysteine  (cytosol)

10. O-Acetyl-L-homoserine acetate-lyase (adding methanethiol), EC 2.5.1.49
   H2S2O3 + O-Acetyl-L-homoserine + trdrd -> Acetate + Sulfite + Homocysteine + trdox  (cytosol)

11. O-Acetyl-L-homoserine succinate-lyase (adding cysteine), EC 2.5.1.49, 4.2.99.9
   L-Cysteine + O-Acetyl-L-homoserine <-> Acetate + Cystathionine  (cytosol)

12. S-Adenosyl-L-homocysteine hydrolase, EC 3.3.1.1
   Adenosine + Homocysteine -> H2O + S-Adenosyl-homocysteine  (cytosol)

13. 5-Methyltetrahydrofolate:L-homocysteine S-methyltransferase, EC 2.1.1.13, 2.1.1.14
   5-Methyltetrahydrofolate + Homocysteine -> L-Methionine + Tetrahydrofolate  (cytosol)

14. ATP:L-methione S-adenosyltransferase, EC 2.5.1.6
   H2O + ATP + L-Methionine <-> Phosphate + PPi + S-Adenosyl-L-methionine  (cytosol)

15. S-Adenosyl-L-methionine:DNA (cytosine-5-)-methyltransferase, EC 2.1.1.37
   S-Adenosyl-L-methionine + DNA cytosine -> S-Adenosyl-homocysteine + H+ + DNA 5-methylcytosine  (cytosol)

16. 2-keto-4-methylthiobutyrate transamination, EC 2.6.1.5, 2.6.1.57
   L-Glutamate + 4-methylthio 2-oxobutyrate <-> 2-Oxoglutarate + L-Methionine  (cytosol)

17. L-Cysteine:2-oxoglutarate aminotransferase, EC 2.6.1.3, 2.6.1.1
   2-Oxoglutarate + L-Cysteine <-> L-Glutamate + Mercaptopyruvate  (cytosol)

18. L-Cysteate:2-oxoglutarate aminotransferase, EC 2.6.1.1
   2-Oxoglutarate + L-Cysteate <-> L-Glutamate + 3-Sulfopyruvate  (cytosol)

19. 3-Sulfino-L-alanine:2-oxoglutarate aminotransferase, EC 2.6.1.1
   L-Glutamate + 3-Sulfinopyruvate -> 2-Oxoglutarate + 3-Sulfinoalanine  (cytosol)

20. L-cysteate bisulfite-lyase (deaminating), EC 4.4.1.25
   H2O + L-Cysteate -> NH3 + Pyruvate + Sulfite  (cytosol)

21. L-Cysteine L-homocysteine-lyase (deaminating), EC 4.1.99.1, 4.4.1.1, 4.4.1.8
   H2O + L-Cysteine -> NH3 + Pyruvate + H2S  (cytosol)

22. O3-Acetyl-L-serine acetate-lyase (adding hydrogen sulfide), EC 2.5.1.47, 2.5.1.65, 4.2.99.8
   H2S + O-Acetyl-L-serine -> Acetate + H+ + L-Cysteine  (cytosol)

23. L-Cysteine:oxygen oxidoreductase, EC 1.13.11.20
   O2 + L-Cysteine -> H+ + 3-Sulfinoalanine  (cytosol)

24. O-Acetyl-L-homoserine acetate-lyase (adding methanethiol), EC 2.5.1.49, 4.2.99.8, 4.2.99.10
   H2S + O-Acetyl-L-homoserine -> Acetate + H+ + Homocysteine  (cytosol)